Organism: Eucalyptus grandis
Source: MapMan bin assignment (PLAZA 5.0)

Genes assigned to this bin (2):
- LOC104445706 (ATP synthase gamma chain, chloroplastic)
- LOC104448229 (ATP synthase gamma chain, chloroplastic)

MapMan bin: Photosynthesis > photophosphorylation > ATP synthase complex > peripheral CF1 subcomplex > subunit gamma
Identifier: 1.1.9.2.3
Parent bin: Photosynthesis > photophosphorylation > ATP synthase complex > peripheral CF1 subcomplex
